Lipoprotein biosynthesis (signal peptide cleavage) in Litoreibacter ascidiaceicola

Class: Protein modification. Proteins placed by automatic annotation (unreviewed entries).

Other members. Genes: lspA (SAMN05444273_10892, A0A1M5D4I3)
